Purine nucleoside salvage in Sediminibacillus halophilus

Class: Purine metabolism. Proteins placed by automatic annotation (unreviewed entries).

Member: purine-nucleoside phosphorylase (EC 2.4.2.1). Genes: SAMN05216244_0254 (A0A1G9LRR3)
  a purine 2'-deoxy-D-ribonucleoside + phosphate = a purine nucleobase + 2-deoxy-alpha-D-ribose 1-phosphate [RHEA:36431]
